RNA processing > pre-mRNA splicing > spliceosome-associated non-snRNP MOS4-associated complex (MAC) > associated components > component Bud13
Sequoiadendron giganteum, MapMan bin assignment (PLAZA 5.0)

Identifier: 16.2.5.2.10
Parent bin: RNA processing > pre-mRNA splicing > spliceosome-associated non-snRNP MOS4-associated complex (MAC) > associated components

Genes assigned to this bin (1):
- SEGI_39298
